Curcumin Degradation (SMP0466249)

Organism: Raoultella planticola
Category: Metabolite Pathway / Metabolic
Propagated by homology from SMP0001910

Description
Curcumin is metabolized by being reduced through a NADPH dependent curcumin reductase resulting in a dihydrocurcumin. This compound is then reduced again through a NADPH-dependent dihydrocurcumin reductase resulting in a tetrahydrocurcumin. It is not know yet how this compound enters E.coli

Proteins
Oxidoreductase

Genes in the diagram
yhdH

Compounds and other labels in the diagram
Curcumin; Dihydrocurcumin; Hydrogen Ion; NADP; NADPH; Tetrahydrocurcumin